One subsystem of AGORA2 Klebsiella oxytoca CHS143, a genome-scale metabolic model of Klebsiella oxytoca CHS143, version 2.01: 27 reactions and 27 genes.
Reactions are grouped by the subsystem they have in other AGORA2 strains.

reaction | equation | compartment | EC | gene rule | PMID
2-Hydroxy-3-keto-5-methylthiopentenyl-1-phosphate isomerase | 2-Hydroxy-3-keto-5-methylthiopentenyl-1-phosphate -> 2,3-diketo-5-methylthio-1-phosphopentane | cytoplasm | 5.3.2.5 | Klebsiella_oxytoca_CHS143__.RAST.CDS.1939 | -
Acireductone Synthase (Homo Sapiens) | 2,3-diketo-5-methylthio-1-phosphopentane + H2O -> 1,2-Dihydroxy-5-(Methylthio)Pent-1-En-3-One + H+ + phosphate | cytoplasm | - | Klebsiella_oxytoca_CHS143__.RAST.CDS.1939 | -
Acireductone Dixoygenase 1 (Homo Sapiens) | 1,2-Dihydroxy-5-(Methylthio)Pent-1-En-3-One + O2 -> 2-keto-4-methylthiobutyrate + Formate + H+ | cytoplasm | - | Klebsiella_oxytoca_CHS143__.RAST.CDS.1938 | -
2-keto-4-methylthiobutyrate transamination | 2-keto-4-methylthiobutyrate + L-glutamate -> 2-Oxoglutarate + L-methionine | cytoplasm | 2.6.1.5, 2.6.1.57 | Klebsiella_oxytoca_CHS143__.RAST.CDS.1940 | -
Methionine Adenosyltransferase | ATP + H2O + L-methionine -> S-Adenosyl-L-methionine + phosphate + Diphosphate | cytoplasm | 2.5.1.6 | Klebsiella_oxytoca_CHS143__.RAST.CDS.5400 | -
Methyltransferase | 5 Methyltetrahydropteroyltri L glutamate + S-Adenosyl-L-homocysteine + H+ <-> S-Adenosyl-L-methionine + Tetrahydropteroyltri L glutamate | cytoplasm | 2.1.1.- | Klebsiella_oxytoca_CHS143__.RAST.CDS.5837 or Klebsiella_oxytoca_CHS143__.RAST.CDS.3438 | -
homocysteine S-methyltransferase | S-Adenosyl-L-methionine + L-homocysteine -> S-Adenosyl-L-homocysteine + H+ + L-methionine | cytoplasm | 2.1.1.10 | Klebsiella_oxytoca_CHS143__.RAST.CDS.1507 | -
Adenosylhomocysteinase | S-Adenosyl-L-homocysteine + H2O <-> Adenosine + L-homocysteine | cytoplasm | 3.3.1.1 | Klebsiella_oxytoca_CHS143__.RAST.CDS.4138 | -
Cystathionine Beta-Synthase | L-homocysteine + L-serine -> L-cystathionine + H2O | cytoplasm | 4.2.1.22 | Klebsiella_oxytoca_CHS143__.RAST.CDS.5448 | -
Cystathionine G-Lyase | L-cystathionine + H2O -> 2-Oxobutanoate + L-cysteine + Ammonium | cytoplasm | 4.4.1.1 | Klebsiella_oxytoca_CHS143__.RAST.CDS.5449 or Klebsiella_oxytoca_CHS143__.RAST.CDS.3664 | -
O-succinylhomoserine lyase (elimination), reversible | H2O + O-Succinyl-L-homoserine <-> 2-Oxobutanoate + H+ + Ammonium + Succinate | cytoplasm | 4.2.99.9 | Klebsiella_oxytoca_CHS143__.RAST.CDS.29 | -
O-succinylhomoserine lyase reversible | L-cysteine + O-Succinyl-L-homoserine <-> L-cystathionine + H+ + Succinate | cytoplasm | 4.2.99.9 | Klebsiella_oxytoca_CHS143__.RAST.CDS.29 | -
cystathionine b-lyase | L-cystathionine + H2O -> L-homocysteine + Ammonium + Pyruvate | cytoplasm | 4.4.1.8 | Klebsiella_oxytoca_CHS143__.RAST.CDS.5468 | -
Homocysteine Methyltransferase | L-homocysteine + S-Methyl-L-methionine -> H+ + 2 L-methionine | cytoplasm | 2.1.1.10 | Klebsiella_oxytoca_CHS143__.RAST.CDS.1507 | -
L-methionine-S-oxide reductase, reversible | L-Methionine Sulfoxide + Reduced thioredoxin <-> H2O + L-methionine + Oxidized thioredoxin | cytoplasm | 1.8.4.13, 1.8.4.14 | Klebsiella_oxytoca_CHS143__.RAST.CDS.852 | -
5-MethyltetrahydrofolateL-homocysteine S-methyltransferase | 5-Methyltetrahydrofolate + L-homocysteine <-> H+ + L-methionine + 5,6,7,8-Tetrahydrofolate | cytoplasm | 2.1.1.13 | Klebsiella_oxytoca_CHS143__.RAST.CDS.642 | -
cysteine synthase (Thiosulfate) | O-Acetyl-L-serine + Reduced thioredoxin + thiosulfate(2-) <-> Acetate + L-cysteine + H+ + Sulfite + Oxidized thioredoxin | cytoplasm | 2.5.1.47 | Klebsiella_oxytoca_CHS143__.RAST.CDS.4511 | -
Cysteine Desulfhydrase | L-cysteine + H2O -> Hydrogen sulfide + Ammonium + Pyruvate | cytoplasm | 4.4.1.1 | Klebsiella_oxytoca_CHS143__.RAST.CDS.5449 or Klebsiella_oxytoca_CHS143__.RAST.CDS.3664 or Klebsiella_oxytoca_CHS143__.RAST.CDS.5468 | -
cysteine synthase | O-Acetyl-L-serine + Hydrogen sulfide -> Acetate + L-cysteine + H+ | cytoplasm | 2.5.1.47 | Klebsiella_oxytoca_CHS143__.RAST.CDS.4511 or Klebsiella_oxytoca_CHS143__.RAST.CDS.4521 or Klebsiella_oxytoca_CHS143__.RAST.CDS.1642 | -
O-Acetyl-L-homoserine succinate-lyase (adding cysteine) | O-Acetyl-L-homoserine + L-cysteine -> Acetate + L-cystathionine + H+ | cytoplasm | 2.5.1.48 | Klebsiella_oxytoca_CHS143__.RAST.CDS.29 | -
5 methyltetrahydropteroyltriglutamate homocysteine S methyltransferase | 5 Methyltetrahydropteroyltri L glutamate + L-homocysteine -> L-methionine + Tetrahydropteroyltri L glutamate | cytoplasm | 2.1.1.14 | Klebsiella_oxytoca_CHS143__.RAST.CDS.5837 or Klebsiella_oxytoca_CHS143__.RAST.CDS.3438 | -
S-adenosylhomocysteine nucleosidase reversible | S-Adenosyl-L-homocysteine + H2O <-> Adenine + S-Ribosyl-L-homocysteine | cytoplasm | 3.2.2.9 | Klebsiella_oxytoca_CHS143__.RAST.CDS.1338 and Klebsiella_oxytoca_CHS143__.RAST.CDS.1338 | -
S-ribosylhomocysteine cleavage enzyme | S-Ribosyl-L-homocysteine -> 4,5-dihydroxy-2,3-pentanedione + L-homocysteine | cytoplasm | 4.4.1.21 | Klebsiella_oxytoca_CHS143__.RAST.CDS.4846 | -
homoserine O-succinyltransferase | L-homoserine + Succinyl-CoA -> CoA + O-Succinyl-L-homoserine | cytoplasm | 2.3.1.46 | Klebsiella_oxytoca_CHS143__.RAST.CDS.636 | -
RE3009C | Phosphoadenosine phosphosulfate + Reduced thioredoxin -> 2 H+ + adenosine 3,5-bismonophosphate(4-) + Sulfite + Oxidized thioredoxin | cytoplasm | - | unknown gene and Klebsiella_oxytoca_CHS143__.RAST.CDS.4972 | -
Serine acetyltransferase (EC 2.3.1.30) | Acetyl-CoA + L-serine -> O-Acetyl-L-serine + CoA | cytoplasm | 2.3.1.30 | Klebsiella_oxytoca_CHS143__.RAST.CDS.327 or Klebsiella_oxytoca_CHS143__.RAST.CDS.1421 | -
L-Serine Ammonia-Lyase Ec:4.3.1.17 | L-serine -> Ammonium + Pyruvate | cytoplasm | 4.3.1.17 | (Klebsiella_oxytoca_CHS143__.RAST.CDS.3897 or Klebsiella_oxytoca_CHS143__.RAST.CDS.4998 or Klebsiella_oxytoca_CHS143__.RAST.CDS.3243) and (Klebsiella_oxytoca_CHS143__.RAST.CDS.3897 or Klebsiella_oxytoca_CHS143__.RAST.CDS.4998 or Klebsiella_oxytoca_CHS143__.RAST.CDS.3243) | -

Subsystem: Methionine and cysteine metabolism